Dimethylallyl diphosphate biosynthesis in Enterococcus caccae ATCC BAA-1240

Class: Isoprenoid biosynthesis. Proteins placed by automatic annotation (unreviewed entries).

Sub-pathway: dimethylallyl diphosphate from (2E)-4-hydroxy-3-methylbutenyl diphosphate
Step 1 of 1: 4-hydroxy-3-methylbut-2-enyl diphosphate reductase (EC 1.17.7.4). Genes: ispH (UC7_02394, R3WR94)
  dimethylallyl diphosphate + 2 oxidized [2Fe-2S]-[ferredoxin] + H2O = (2E)-4-hydroxy-3-methylbut-2-enyl diphosphate + 2 reduced [2Fe-2S]-[ferredoxin] + 2 H(+) [RHEA:24825]
  isopentenyl diphosphate + 2 oxidized [2Fe-2S]-[ferredoxin] + H2O = (2E)-4-hydroxy-3-methylbut-2-enyl diphosphate + 2 reduced [2Fe-2S]-[ferredoxin] + 2 H(+) [RHEA:24488]
